Glycine biosynthesis in Devosia soli

Class: Amino-acid biosynthesis. Proteins placed by automatic annotation (unreviewed entries).

Sub-pathway: glycine from L-serine
Step 1 of 1: glycine hydroxymethyltransferase (EC 2.1.2.1). Genes: glyA (GGR20_000436, A0A7W6NAD6)
  (6R)-5,10-methylene-5,6,7,8-tetrahydrofolate + glycine + H2O = (6S)-5,6,7,8-tetrahydrofolate + L-serine [RHEA:15481]
